Pseudomonas nicosulfuronedens S14 (Dengtongchu/Genome-metabolic-model): Lysine metabolism
Organism: Pseudomonas nicosulfuronedens
15 reactions and 13 genes.
The model file names no subsystems; reactions are grouped by the subsystem or pathway that their identifiers have in BiGG, VMH, KEGG or MetaCyc, so a group may be only a fragment of its pathway.

- FAD + H2O + D-Lysine => 6-Amino-2-oxohexanoate + FADH2 + Ammonium in the cytosol. D Amino acid dehydrogenase, encoded by NODE_3_length_709285_cov_42_703173_54 or NODE_8_length_224029_cov_42_417701_42.
- 6-Amino-2-oxohexanoate => Delta1-Piperideine-2-carboxylate + H2O in the cytosol. PPD2CSPp spontaneous cyclization reaction, spontaneous (no gene). Rhea 31067, 31068; KEGG R04175; MetaNetX MNXR95853.
- Delta1-Piperideine-2-carboxylate + H+ + NADPH => L-pipecolic acid; piperidine-2-carboxylic acid + NADP+ in the cytosol. L PipecolateNADP 2 oxidoreductase (EC 1.5.1.1, 1.5.1.21, 1.5.1.25), encoded by NODE_9_length_189331_cov_42_463098_180. Rhea 12524, 12525; KEGG R02203; MetaNetX MNXR94711.
- L-pipecolic acid; piperidine-2-carboxylic acid + O2 => Hydrogen peroxide + H+ + 2,3,4,5-Tetrahydropyridine-2-carboxylate in the cytosol. L Pipecolateoxygen 1 6 oxidoreductase (EC 1.5.3.7), encoded by NODE_3_length_709285_cov_42_703173_467. Rhea 11992, 11993; KEGG R02204; MetaNetX MNXR107370.
- H2O + H+ + 2,3,4,5-Tetrahydropyridine-2-carboxylate <=> L 2 Aminoadipate 6 semialdehyde in the cytosol. AAPSAS (EC 1.2.1.31, 1.4.1.18), spontaneous (no gene). Rhea 25121, 25122; KEGG R02317; MetaNetX MNXR107438.
- L 2 Aminoadipate 6 semialdehyde + H2O + NAD+ => L 2 Aminoadipate + 2 H+ + NADH in the cytosol. L-aminoadipate-semialdehyde dehydrogenase (NADH) (EC 1.2.1.31), encoded by NODE_3_length_709285_cov_42_703173_466. Rhea 12308, 12309; KEGG R03102; MetaNetX MNXR95158.
- 2 Oxoadipate + L-Glutamate <=> L 2 Aminoadipate + 2-Oxoglutarate in the cytosol. 2 aminoadipate transaminase (EC 2.6.1.39), encoded by NODE_4_length_586607_cov_42_502454_240. Rhea 12601, 12602; KEGG R01939; MetaNetX MNXR95160.
- 5-Aminopentanoate + 2-Oxoglutarate <=> L-Glutamate + 5-Oxopentanoate in the cytosol. 5-aminopentanoate:2-oxoglutarate aminotransferase (EC 2.6.1.48), encoded by NODE_2_length_738414_cov_42_341736_280. Rhea 10212, 10213; KEGG R02274; MetaNetX MNXR95904.
- H2O + NAD+ + 5-Oxopentanoate <=> Glutarate + 2 H+ + NADH in the cytosol. Glutarate-semialdehyde:NAD+ oxidoreductase (EC 1.2.1.20), encoded by NODE_2_length_738414_cov_42_341736_281. Rhea 12064, 12065; KEGG R02401; MetaNetX MNXR102248.
- ATP + CoA + Glutarate => ADP + Glutaryl-CoA mitochondria + Phosphate in the cytosol. Glutaryl-CoA synthetase (EC 6.2.1.6), no gene assigned. Rhea 14169, 14170; KEGG R02402; MetaNetX MNXR100212.
- S-Glutaryldihydrolipoamide + CoA <=> Dihydrolipoamide + Glutaryl-CoA mitochondria in the cytosol. Glutaryl CoAdihydrolipoamide S succinyltransferase (EC 2.3.1.61), encoded by NODE_4_length_586607_cov_42_502454_349. MetaNetX MNXR100213.
- FAD + Glutaryl-CoA mitochondria + H+ => Crotonoyl-CoA + CO2 + FADH2 in the cytosol. Glutaryl-CoA dehydrogenase (citosol) (EC 1.3.8.6, 1.3.99.7), encoded by NODE_3_length_709285_cov_42_703173_310. Rhea 13389, 13390; KEGG R02487; MetaNetX MNXR100293.
- L-Lysine + O2 => 5-Aminopentanamide + CO2 + H2O + H+ in the cytosol. Lysine oxygenase (EC 1.13.12.2), encoded by NODE_5_length_437881_cov_41_577754_373. Rhea 14601, 14602; KEGG R00449; MetaNetX MNXR101258.
- 5-Aminopentanamide + H2O + H+ => 5-Aminopentanoate + Ammonium in the cytosol. 5 aminopentanamide amidohydrolase, encoded by NODE_5_length_437881_cov_41_577754_372.
- 2 Oxoadipate + H+ + Lipoamide => S-Glutaryldihydrolipoamide + CO2 in the cytosol. 2 Oxoadipatelipoamde 2 oxidoreductase decarboxylating and acceptor succinylating (EC 1.2.4.2), encoded by NODE_4_length_586607_cov_42_502454_348. MetaNetX MNXR102246.